Lipoprotein biosynthesis (diacylglyceryl transfer) in Paenisporosarcina antarctica

Class: Protein modification. Proteins placed by automatic annotation (unreviewed entries).

Member: phosphatidylglycerol--prolipoprotein diacylglyceryl transferase (EC 2.5.1.145). Genes: lgt (E2636_04720, A0A4P6ZW98)
  L-cysteinyl-[prolipoprotein] + a 1,2-diacyl-sn-glycero-3-phospho-(1'-sn-glycerol) = an S-1,2-diacyl-sn-glyceryl-L-cysteinyl-[prolipoprotein] + sn-glycerol 1-phosphate + H(+) [RHEA:56712]
